Organism: Alkalidesulfovibrio alkalitolerans DSM 16529. Proteins placed by automatic annotation (unreviewed entries).

Sub-pathway: (S)-dihydroorotate from bicarbonate
Step 1 of 3: carbamoyl-phosphate synthase (glutamine-hydrolyzing) (EC 6.3.5.5); glutaminase (EC 3.5.1.2). Genes: carA (dsat_2668, S7TD97)
  hydrogencarbonate + L-glutamine + 2 ATP + H2O = carbamoyl phosphate + L-glutamate + 2 ADP + phosphate + 2 H(+) [RHEA:18633]
  L-glutamine + H2O = L-glutamate + NH4(+) [RHEA:15889]
Step 1 of 3: carbamoyl-phosphate synthase (glutamine-hydrolyzing) (EC 6.3.5.5); carbamoyl-phosphate synthase (ammonia) (EC 6.3.4.16). Genes: carB (dsat_1025, S7T4B3)
  hydrogencarbonate + L-glutamine + 2 ATP + H2O = carbamoyl phosphate + L-glutamate + 2 ADP + phosphate + 2 H(+) [RHEA:18633]
  hydrogencarbonate + NH4(+) + 2 ATP = carbamoyl phosphate + 2 ADP + phosphate + 2 H(+) [RHEA:18029]
Step 2 of 3: aspartate carbamoyltransferase (EC 2.1.3.2). Genes: pyrB (dsat_2901, S7UP87)
  carbamoyl phosphate + L-aspartate = N-carbamoyl-L-aspartate + phosphate + H(+) [RHEA:20013]
Step 3 of 3: dihydroorotase (EC 3.5.2.3). Genes: pyrC (dsat_2902, S7UK07)
  (S)-dihydroorotate + H2O = N-carbamoyl-L-aspartate + H(+) [RHEA:24296]

Sub-pathway: UMP from orotate
Step 1 of 2: orotate phosphoribosyltransferase (EC 2.4.2.10). Genes: pyrE (dsat_1703, S7THS6)
  orotidine 5'-phosphate + diphosphate = orotate + 5-phospho-alpha-D-ribose 1-diphosphate [RHEA:10380]
Step 2 of 2: orotidine-5'-phosphate decarboxylase (EC 4.1.1.23). Genes: pyrF (dsat_0976, S7T2U1)
  orotidine 5'-phosphate + H(+) = UMP + CO2 [RHEA:11596]

Not placed at a step:
Member. Genes: pyrD (dsat_2806, S7UKF3)
  (S)-dihydroorotate + A = orotate + AH2 [RHEA:18073]

Pathway: UMP biosynthesis via de novo pathway (pyrimidine metabolism) in Alkalidesulfovibrio alkalitolerans DSM 16529.
